Pathway: Glycine, serine and threonine metabolism - Minwuia sp. contig_746
KEGG pathway minw00260
Organism: Minwuia sp. contig_746 (Prokaryotes > Bacteria > Alphaproteobacteria > Minwuia)
Projected from a reference pathway through KEGG orthologs, so not all of it need apply to this organism.
Only part of this genome's gene assignments is listed here.
Class: Metabolism > Amino acid metabolism

[Betaine biosynthesis, choline => betaine (module M00555, complete in this genome)]
1) Choline => Betaine aldehyde. Choline + Acceptor <=> Betaine aldehyde + Reduced acceptor (R01025, EC 1.1.99.1). Catalysed by choline dehydrogenase: betA (ACMVY4_21910).
2) Betaine aldehyde => Betaine. Betaine aldehyde + NAD+ + H2O <=> Betaine + NADH + 2 H+ (R02565, EC 1.2.1.8). Catalysed by betaine-aldehyde dehydrogenase: betB (ACMVY4_17360). Alternatively: Betaine aldehyde + NADP+ + H2O <=> Betaine + NADPH + 2 H+ (R02566, EC 1.2.1.8). Catalysed by betaine-aldehyde dehydrogenase: betB.

[Glycine cleavage system (module M00621, partly present)]
1) Glycine + Lipoylprotein <=> [Protein]-S8-aminomethyldihydrolipoyllysine + CO2 (R03425, EC 1.4.4.2). Catalysed by glycine cleavage system P protein (glycine dehydrogenase) subunit 1: gcvPA (ACMVY4_02870).
2) [Protein]-S8-aminomethyldihydrolipoyllysine + Tetrahydrofolate <=> Dihydrolipoylprotein + 5,10-Methylenetetrahydrofolate + Ammonia (R04125, EC 2.1.2.10). Catalysed by glycine cleavage system T protein (aminomethyltransferase): gcvT (ACMVY4_02880).
3) Dihydrolipoylprotein => Lipoylprotein. Dihydrolipoylprotein + NAD+ <=> Lipoylprotein + NADH + H+ (R03815, EC 1.8.1.4). Catalysed by dihydrolipoyl dehydrogenase: lpdA (ACMVY4_04360), lpdA (ACMVY4_17710).
4) From the substrate of step 2: Glycine + Tetrahydrofolate => Ammonia + 5,10-Methylenetetrahydrofolate. Glycine + Tetrahydrofolate + NAD+ <=> 5,10-Methylenetetrahydrofolate + Ammonia + CO2 + NADH + H+ (R01221, EC 1.4.1.27). Catalysed by glycine cleavage system P protein (glycine dehydrogenase) subunit 1: gcvPA; dihydrolipoyl dehydrogenase: lpdA; glycine cleavage system T protein (aminomethyltransferase): gcvT; glycine cleavage system H protein: gcvH (ACMVY4_02875).

[Further reactions]
- L-Aspartate 4-semialdehyde => L-2,4-Diaminobutanoate. L-Glutamate + L-Aspartate 4-semialdehyde <=> 2-Oxoglutarate + L-2,4-Diaminobutanoate (R06977, EC 2.6.1.76). Catalysed by diaminobutyrate-2-oxoglutarate transaminase: ectB (ACMVY4_12910).
- L-2,4-Diaminobutanoate => N(gamma)-Acetyldiaminobutyrate. L-2,4-Diaminobutanoate + Acetyl-CoA <=> N(gamma)-Acetyldiaminobutyrate + CoA (R06978, EC 2.3.1.178). Catalysed by L-2,4-diaminobutyric acid acetyltransferase: ectA (ACMVY4_12905).
- O-Phospho-L-homoserine => L-Threonine. O-Phospho-L-homoserine + H2O <=> L-Threonine + Orthophosphate (R01466, EC 4.2.3.1). Catalysed by threonine synthase: thrC (ACMVY4_00070).
- Glycine <=> L-Serine. 5,10-Methylenetetrahydrofolate + Glycine + H2O <=> Tetrahydrofolate + L-Serine (R00945, EC 2.1.2.1). Catalysed by glycine hydroxymethyltransferase: glyA (ACMVY4_05910), glyA (ACMVY4_20415).
- O-Phospho-L-serine => L-Serine. O-Phospho-L-serine + H2O <=> L-Serine + Orthophosphate (R00582, EC 3.1.3.3). Catalysed by phosphoserine phosphatase: serB (ACMVY4_01795).
- Glycine <=> Glyoxylate. Glycine + 2-Oxoglutarate <=> Glyoxylate + L-Glutamate (R00372, EC 2.6.1.44). Catalysed by alanine-glyoxylate transaminase / serine-glyoxylate transaminase / serine-pyruvate transaminase: ACMVY4_01905.
- Glycine => 5-Aminolevulinate. Succinyl-CoA + Glycine <=> 5-Aminolevulinate + CoA + CO2 (R00830, EC 2.3.1.37). Catalysed by 5-aminolevulinate synthase: hemA (ACMVY4_11010).
- L-Serine <=> Hydroxypyruvate. L-Serine + Pyruvate <=> Hydroxypyruvate + L-Alanine (R00585, EC 2.6.1.51). Catalysed by alanine-glyoxylate transaminase / serine-glyoxylate transaminase / serine-pyruvate transaminase: ACMVY4_01905.
- L-Serine <=> Glycine. L-Serine + Glyoxylate <=> Hydroxypyruvate + Glycine (R00588, EC 2.6.1.45). Catalysed by alanine-glyoxylate transaminase / serine-glyoxylate transaminase / serine-pyruvate transaminase: ACMVY4_01905.
- L-Serine => L-Tryptophan. L-Serine + Indoleglycerol phosphate <=> L-Tryptophan + D-Glyceraldehyde 3-phosphate + H2O (R02722, EC 4.2.1.20). Catalysed by tryptophan synthase alpha chain: trpA (ACMVY4_11755).
- 2-Phospho-D-glycerate <=> 3-Phospho-D-glycerate (R01518, EC 5.4.2.12). Catalysed by 2,3-bisphosphoglycerate-independent phosphoglycerate mutase: gpmI (ACMVY4_05635).

[Modules complete in this genome]
- Ectoine biosynthesis, aspartate => ectoine (M00033)
- Betaine biosynthesis, choline => betaine (M00555)
